# Valine, leucine and isoleucine biosynthesis - Streptomyces parvus
KEGG pathway spaz00290
Organism: Streptomyces parvus (Prokaryotes > Bacteria > Actinomycetota > Streptomyces)
The steps and any description are KEGG's general ones. This genome's genes are matched to them by orthology.
Only part of this genome's gene assignments is listed here.
Class: Metabolism > Amino acid metabolism

Valine/isoleucine biosynthesis, pyruvate => valine / 2-oxobutanoate => isoleucine (module M00019, complete in this genome):
1. Pyruvate => (S)-2-Acetolactate. (S)-2-Acetolactate + CO2 <=> 2 Pyruvate (R00226, EC 2.2.1.6). Catalysed by acetolactate synthase I/III small subunit: ilvN (ABXI76_09660).
2. (S)-2-Acetolactate <=> 3-Hydroxy-3-methyl-2-oxobutanoic acid (R05071, EC 1.1.1.86). Catalysed by ketol-acid reductoisomerase: ilvC (ABXI76_09655).
3. 3-Hydroxy-3-methyl-2-oxobutanoic acid <=> (R)-2,3-Dihydroxy-3-methylbutanoate. (R)-2,3-Dihydroxy-3-methylbutanoate + NADP+ <=> 3-Hydroxy-3-methyl-2-oxobutanoic acid + NADPH + H+ (R04440, EC 1.1.1.86). Catalysed by ketol-acid reductoisomerase: ilvC.
- Alternative to steps 2-3: (S)-2-Acetolactate => (R)-2,3-Dihydroxy-3-methylbutanoate. (R)-2,3-Dihydroxy-3-methylbutanoate + NADP+ <=> (S)-2-Acetolactate + NADPH + H+ (R04439, EC 1.1.1.86). Catalysed by ketol-acid reductoisomerase: ilvC.
4. (R)-2,3-Dihydroxy-3-methylbutanoate => 3-Methyl-2-oxobutanoic acid. (R)-2,3-Dihydroxy-3-methylbutanoate <=> 3-Methyl-2-oxobutanoic acid + H2O (R04441, EC 4.2.1.9). Catalysed by dihydroxy-acid dehydratase: ilvD (ABXI76_20790).
5. 3-Methyl-2-oxobutanoic acid => L-Valine. Reaction R01214.
6. New starting compound: 2-Oxobutanoate => (S)-2-Aceto-2-hydroxybutanoate. Pyruvate + 2-Oxobutanoate <=> (S)-2-Aceto-2-hydroxybutanoate + CO2 (R08648, EC 2.2.1.6). Catalysed by acetolactate synthase I/III small subunit: ilvN.
7. (S)-2-Aceto-2-hydroxybutanoate <=> (R)-3-Hydroxy-3-methyl-2-oxopentanoate (R05069, EC 1.1.1.86). Catalysed by ketol-acid reductoisomerase: ilvC.
8. (R)-3-Hydroxy-3-methyl-2-oxopentanoate <=> (R)-2,3-Dihydroxy-3-methylpentanoate. (R)-2,3-Dihydroxy-3-methylpentanoate + NADP+ <=> (R)-3-Hydroxy-3-methyl-2-oxopentanoate + NADPH + H+ (R05068, EC 1.1.1.86). Catalysed by ketol-acid reductoisomerase: ilvC.
9. (R)-2,3-Dihydroxy-3-methylpentanoate => (S)-3-Methyl-2-oxopentanoic acid. (R)-2,3-Dihydroxy-3-methylpentanoate <=> (S)-3-Methyl-2-oxopentanoic acid + H2O (R05070, EC 4.2.1.9). Catalysed by dihydroxy-acid dehydratase: ilvD.
10. (S)-3-Methyl-2-oxopentanoic acid => L-Isoleucine. Reaction R02199.

Leucine biosynthesis, 2-oxoisovalerate => 2-oxoisocaproate (module M00432, complete in this genome):
1. 3-Methyl-2-oxobutanoic acid + Acetyl-CoA => alpha-Isopropylmalate. alpha-Isopropylmalate + CoA <=> Acetyl-CoA + 3-Methyl-2-oxobutanoic acid + H2O (R01213, EC 2.3.3.13). Catalysed by 2-isopropylmalate synthase: cimA (ABXI76_09560), leuA (ABXI76_26210).
2. alpha-Isopropylmalate <=> (2R,3S)-3-Isopropylmalate. alpha-Isopropylmalate <=> 2-Isopropylmaleate + H2O (R03968, EC 4.2.1.33). Catalysed by 3-isopropylmalate/(R)-2-methylmalate dehydratase large subunit: leuC (ABXI76_09260); 3-isopropylmalate/(R)-2-methylmalate dehydratase small subunit: leuD (ABXI76_09255). Then: (2R,3S)-3-Isopropylmalate <=> 2-Isopropylmaleate + H2O (R04001, EC 4.2.1.33). Catalysed by 3-isopropylmalate/(R)-2-methylmalate dehydratase large subunit: leuC; 3-isopropylmalate/(R)-2-methylmalate dehydratase small subunit: leuD.
3. (2R,3S)-3-Isopropylmalate => 4-Methyl-2-oxopentanoate. Reaction R04426 then R01652.

Further reactions:
- L-Threonine => 2-Oxobutanoate. L-Threonine <=> 2-Oxobutanoate + Ammonia (R00996, EC 4.3.1.19). Catalysed by threonine dehydratase: ilvA (ABXI76_12845).
- (R)-2-Methylmalate => 2-Methylmaleate. (R)-2-Methylmalate <=> 2-Methylmaleate + H2O (R03896, EC 4.2.1.35). Catalysed by 3-isopropylmalate/(R)-2-methylmalate dehydratase large subunit: leuC; 3-isopropylmalate/(R)-2-methylmalate dehydratase small subunit: leuD.
- 2-Methylmaleate => D-erythro-3-Methylmalate. 2-Methylmaleate + H2O <=> D-erythro-3-Methylmalate (R03898, EC 4.2.1.35). Catalysed by 3-isopropylmalate/(R)-2-methylmalate dehydratase large subunit: leuC; 3-isopropylmalate/(R)-2-methylmalate dehydratase small subunit: leuD.
- 3-Methyl-2-oxobutanoic acid <=> L-Valine. L-Valine + Pyruvate <=> 3-Methyl-2-oxobutanoic acid + L-Alanine (R01215, EC 2.6.1.66). Catalysed by alanine-synthesizing transaminase: ABXI76_29045.

Modules complete in this genome:
- Valine/isoleucine biosynthesis, pyruvate => valine / 2-oxobutanoate => isoleucine (M00019)
- Isoleucine biosynthesis, threonine => 2-oxobutanoate => isoleucine (M00570)
- Leucine biosynthesis, 2-oxoisovalerate => 2-oxoisocaproate (M00432)
